Cobalamin transport and metabolism - Zhongshania aliphaticivorans
KEGG pathway zal04980
Organism: Zhongshania aliphaticivorans (Prokaryotes > Bacteria > other Gammaproteobacteria > Zhongshania)
Derived from the reference map by orthology, which does not show that the pathway is active here.
Only part of this genome's gene assignments is listed here.
Class: Organismal Systems > Digestive system

Interactions and regulation (reference wiring, genes placed by orthology)
AZF00_14450 [MMAB] activates Cob(II)alamin by binding.
Cobamide coenzyme activates AZF00_08150 [MUT].

Genes
AZF00_09300: methionine synthase [K00548; EC 2.1.1.13]
AZF00_14450: cobalamin adenosyltransferase [K00798; EC 2.5.1.17]
AZF00_08150: methylmalonyl-CoA mutase [K01847; EC 5.4.99.2]
